Organism: Daucus carota subsp. Sativus
Source: CarrotCyc enzyme list, placed on PMN pathways by enzyme name (computationally predicted pathway/genome database)

Reactions in order:
1. a CDP-diacylglycerol + sn-glycerol 3-phosphate => CMP + a phosphatidylglycerophosphate + H+ (EC 2.7.8.5)
   enzyme: phosphatidylglycerophosphate synthase, encoded by DCAR_015258, DCAR_027699
2. a phosphatidylglycerophosphate + H2O => a phosphatidylglycerol + phosphate (EC 3.1.3.27)
   no enzyme is linked to this step in the database
3. a CDP-diacylglycerol + a phosphatidylglycerol => a cardiolipin + CMP + H+ (EC 2.7.8.41)
   enzyme: cardiolipin synthase, encoded by DCAR_028171

Genes (3): DCAR_015258, DCAR_027699, DCAR_028171

The pathway described above is: cardiolipin biosynthesis II

Identifier: PWY-5269
Pathway class: Cardiolipin Biosynthesis
Linked pathways: a CDP-diacylglycerol -> CDP-diacylglycerol biosynthesis I
Evidence in the reference record: computational

Summary (from the reference record of this pathway):
a cardiolipin is an anionic membrane phospholipid. Along with phosphatidylglycerol, the anionic lipids are important for the biogenesis and function of membranes. Cardiolipin is present in the plasma membrane of bacteria and in the mitochondrial membrane in eukaryotes. A main difference exists between bacterial and eukaryotic cardiolipin biosynthesis; In bacteria cardiolipin is formed by the condensation of two molecules of a phosphatidylglycerol, while in eukaryotes it is formed from one molecule of a CDP-diacylglycerol and one molecule of a phosphatidylglycerol. In all eukaryotes, cardiolipin biosynthesis occurs in the inner mitochondrial membrane [PMID 15811335]. In mung bean mitochondria, the phosphatidylglycerolphosphate phosphatase activity is much higher than the phosphatidylglycerolphosphate synthase activity, resulting in a quick turn over of phosphatidylglycerolphosphate to phosphatidylglycerol [PMID 12232283]. In fact, phosphatidylglycerolphosphate is not detected in mitochondrial membranes of mung beans. It is noteworthy that, in addition to being synthesized in mitochondria, phosphatidylglycerol may also be imported from the endoplasmic reticulum to serve as the cardiolipin precursor [PMID 12609031]. The reaction catalyzed by phosphatidylglycerolphosphate synthase is the rate-limiting step of cardiolipin biosynthesis.
